Pathway: Folate biosynthesis - Campylobacter coli RM1875
KEGG pathway ccf00790
Organism: Campylobacter coli RM1875 (Prokaryotes > Bacteria > Campylobacterota > Campylobacter)
Genes are placed on KEGG's reference pathway by orthology. The organism may not use every step.
Class: Metabolism > Metabolism of cofactors and vitamins

[PreQ1 biosynthesis, GTP => 7-Aminomethyl-7-deazaguanine (module M00988, complete in this genome)]
(1) GTP => Formamidopyrimidine nucleoside triphosphate. GTP + H2O <=> Formamidopyrimidine nucleoside triphosphate (R00428, EC 3.5.4.16). Catalysed by GTP cyclohydrolase IA: YSQ_09165; GTP cyclohydrolase I: YSQ_05825.
(2) Formamidopyrimidine nucleoside triphosphate => 2,5-Diaminopyrimidine nucleoside triphosphate. Formamidopyrimidine nucleoside triphosphate + H2O <=> 2,5-Diaminopyrimidine nucleoside triphosphate + Formate (R05046, EC 3.5.4.16). Catalysed by GTP cyclohydrolase IA: YSQ_09165; GTP cyclohydrolase I: YSQ_05825.
(3) 2,5-Diaminopyrimidine nucleoside triphosphate <=> 2,5-Diamino-6-(5'-triphosphoryl-3',4'-trihydroxy-2'-oxopentyl)-amino-4-oxopyrimidine (R05048, EC 3.5.4.16). Catalysed by GTP cyclohydrolase IA: YSQ_09165; GTP cyclohydrolase I: YSQ_05825.
(4) 2,5-Diamino-6-(5'-triphosphoryl-3',4'-trihydroxy-2'-oxopentyl)-amino-4-oxopyrimidine => 7,8-Dihydroneopterin 3'-triphosphate. 7,8-Dihydroneopterin 3'-triphosphate + H2O <=> 2,5-Diamino-6-(5'-triphosphoryl-3',4'-trihydroxy-2'-oxopentyl)-amino-4-oxopyrimidine (R04639, EC 3.5.4.16). Catalysed by GTP cyclohydrolase IA: YSQ_09165; GTP cyclohydrolase I: YSQ_05825.
(5) 7,8-Dihydroneopterin 3'-triphosphate => 6-Carboxy-5,6,7,8-tetrahydropterin. 7,8-Dihydroneopterin 3'-triphosphate + H2O <=> 6-Carboxy-5,6,7,8-tetrahydropterin + Acetaldehyde + Triphosphate (R09959, EC 4.1.2.50). Catalysed by 6-pyruvoyltetrahydropterin/6-carboxytetrahydropterin synthase: YSQ_08965.
(6) 6-Carboxy-5,6,7,8-tetrahydropterin => 7-Carboxy-7-carbaguanine. 6-Carboxy-5,6,7,8-tetrahydropterin <=> 7-Carboxy-7-carbaguanine + Ammonia (R10002, EC 4.3.99.3). Catalysed by 7-carboxy-7-deazaguanine synthase: YSQ_08970.
(7) 7-Carboxy-7-carbaguanine => 7-Cyano-7-carbaguanine. 2 ATP + Ammonia + 7-Carboxy-7-carbaguanine <=> 2 AMP + 2 Diphosphate + 7-Cyano-7-carbaguanine (R09978, EC 6.3.4.20). Catalysed by 7-cyano-7-deazaguanine synthase: YSQ_00095.
(8) 7-Cyano-7-carbaguanine => 7-Aminomethyl-7-carbaguanine. 7-Aminomethyl-7-carbaguanine + 2 NADP+ <=> 7-Cyano-7-carbaguanine + 2 NADPH + 2 H+ (R07605, EC 1.7.1.13). Catalysed by 7-cyano-7-deazaguanine reductase: YSQ_09840.

[Molybdenum cofactor biosynthesis, GTP => molybdenum cofactor (module M00880, complete in this genome)]
(1) GTP => (8S)-3',8-Cyclo-7,8-dihydroguanosine 5'-triphosphate. GTP + S-Adenosyl-L-methionine + Reduced acceptor <=> (8S)-3',8-Cyclo-7,8-dihydroguanosine 5'-triphosphate + 5'-Deoxyadenosine + L-Methionine + Acceptor (R09394, EC 4.1.99.22). Catalysed by GTP 3',8-cyclase: YSQ_08975.
(2) (8S)-3',8-Cyclo-7,8-dihydroguanosine 5'-triphosphate => Precursor Z. (8S)-3',8-Cyclo-7,8-dihydroguanosine 5'-triphosphate + H2O <=> Precursor Z + Diphosphate (R11372, EC 4.6.1.17). Catalysed by cyclic pyranopterin monophosphate synthase: YSQ_08695.
(3) Precursor Z => Molybdopterin. Precursor Z + 2 Thiocarboxy-[sulfur-carrier protein] <=> Molybdopterin + 2 Sulfur-carrier protein (R09395, EC 2.8.1.12). Catalysed by molybdopterin synthase catalytic subunit: YSQ_01295.
(4) Molybdopterin => Adenylated molybdopterin. ATP + Molybdopterin <=> Diphosphate + Adenylated molybdopterin (R09726, EC 2.7.7.75). Catalysed by molybdopterin adenylyltransferase: YSQ_05725.
(5) Adenylated molybdopterin => Molybdoenzyme molybdenum cofactor. Adenylated molybdopterin + Molybdate <=> Molybdoenzyme molybdenum cofactor + AMP + H2O (R09735, EC 2.10.1.1). Catalysed by molybdopterin molybdotransferase: YSQ_01290, YSQ_04790.

[Further reactions]
  7,8-Dihydroneopterin => 6-(Hydroxymethyl)-7,8-dihydropterin. 7,8-Dihydroneopterin <=> Glycolaldehyde + 6-(Hydroxymethyl)-7,8-dihydropterin (R03504, EC 4.1.2.25). Catalysed by 7,8-dihydroneopterin aldolase/epimerase/oxygenase: YSQ_08100.
  6-(Hydroxymethyl)-7,8-dihydropterin => 6-Hydroxymethyl-7,8-dihydropterin diphosphate. ATP + 6-(Hydroxymethyl)-7,8-dihydropterin <=> AMP + 6-Hydroxymethyl-7,8-dihydropterin diphosphate (R03503, EC 2.7.6.3). Catalysed by 2-amino-4-hydroxy-6-hydroxymethyldihydropteridine diphosphokinase: YSQ_00340.
  6-(Hydroxymethyl)-7,8-dihydropterin => Dihydropteroate. 6-(Hydroxymethyl)-7,8-dihydropterin + 4-Aminobenzoate <=> Dihydropteroate + H2O (R03066, EC 2.5.1.15). Catalysed by dihydropteroate synthase: YSQ_02530.
  6-Hydroxymethyl-7,8-dihydropterin diphosphate => Dihydropteroate. 6-Hydroxymethyl-7,8-dihydropterin diphosphate + 4-Aminobenzoate <=> Diphosphate + Dihydropteroate (R03067, EC 2.5.1.15). Catalysed by dihydropteroate synthase: YSQ_02530.
  GTP => 2,5-Diamino-6-(5-phospho-D-ribosylamino)pyrimidin-4(3H)-one. GTP + 4 H2O <=> Formate + 2,5-Diamino-6-(5-phospho-D-ribosylamino)pyrimidin-4(3H)-one + 2 Orthophosphate (R00425, EC 3.5.4.25). Catalysed by GTP cyclohydrolase II: YSQ_04060; 3,4-dihydroxy 2-butanone 4-phosphate synthase / GTP cyclohydrolase II: YSQ_02465.
  7,8-Dihydroneopterin 3'-triphosphate => 6-Pyruvoyltetrahydropterin. 7,8-Dihydroneopterin 3'-triphosphate <=> 6-Pyruvoyltetrahydropterin + Triphosphate (R04286, EC 4.2.3.12). Catalysed by 6-pyruvoyltetrahydropterin/6-carboxytetrahydropterin synthase: YSQ_08965.
  7,8-Dihydroneopterin => 7,8-Dihydroxanthopterin. 7,8-Dihydroneopterin + Oxygen <=> 7,8-Dihydroxanthopterin + Formate + Glycolaldehyde (R11037, EC 1.13.11.81). Catalysed by 7,8-dihydroneopterin aldolase/epimerase/oxygenase: YSQ_08100.
  7,8-Dihydroneopterin <=> 7,8-Dihydromonapterin (R11073, EC 5.1.99.8). Catalysed by 7,8-dihydroneopterin aldolase/epimerase/oxygenase: YSQ_08100.
  Molybdoenzyme molybdenum cofactor => Guanylyl molybdenum cofactor. Molybdoenzyme molybdenum cofactor + GTP <=> Guanylyl molybdenum cofactor + Diphosphate (R11581, EC 2.7.7.77). Catalysed by molybdenum cofactor guanylyltransferase: YSQ_02105.
  Chorismate => 4-Amino-4-deoxychorismate. Chorismate + L-Glutamine <=> 4-Amino-4-deoxychorismate + L-Glutamate (R01716, EC 2.6.1.85). Catalysed by para-aminobenzoate synthetase component II: YSQ_04805; para-aminobenzoate synthetase / 4-amino-4-deoxychorismate lyase: YSQ_04810.
  4-Amino-4-deoxychorismate => 4-Aminobenzoate. 4-Amino-4-deoxychorismate <=> 4-Aminobenzoate + Pyruvate (R05553, EC 4.1.3.38). Catalysed by para-aminobenzoate synthetase / 4-amino-4-deoxychorismate lyase: YSQ_04810.

[Modules complete in this genome]
  Molybdenum cofactor biosynthesis, GTP => molybdenum cofactor (M00880)
  PreQ1 biosynthesis, GTP => 7-Aminomethyl-7-deazaguanine (M00988)
